# CD2
Organism: Gallus gallus

Ligands in cell-cell communication lists:
1. CD48: listed by ConnectomeDB2025; inferred from the human pair; PMID 12356317, 18287277
2. CD59: listed by ConnectomeDB2025; inferred from the human pair; PMID 1377404, 1385156